Organism: Chenopodium quinoa
Source: MapMan bin assignment (MapMan store resource 546)

Genes assigned to this bin (2):
- aur62011864-ra
- aur62024707-ra

MapMan bin: Protein modification > targeting peptide maturation > plastid > stromal processing peptidase (SPP)
Identifier: 18.11.3.5
Parent bin: Protein modification > targeting peptide maturation > plastid
